# Protein homeostasis > protein storage > seed storage protein activities > 2S globulin

Organism: Beta vulgaris subsp. vulgaris
Source: MapMan bin assignment (MapMan store resource 534)

Genes assigned to this bin (1):
- bv7_174820_zjeh

Identifier: 19.5.1.2
Parent bin: Protein homeostasis > protein storage > seed storage protein activities
